Organism: Grantiella picta. Proteins placed by automatic annotation (unreviewed entries).

Sub-pathway: L-asparagine from L-aspartate (L-Gln route)
Step 1 of 1: asparagine synthase (glutamine-hydrolyzing) (EC 6.3.5.4). Genes: Asns (GRAPIC_R04736, A0A7K6EPR4)
  L-aspartate + L-glutamine + ATP + H2O = L-asparagine + L-glutamate + AMP + diphosphate + H(+) [RHEA:12228]

Pathway: L-asparagine biosynthesis (amino-acid biosynthesis) in Grantiella picta.
